Carbohydrate-active enzymes of one genome, by CAZy family (locus or protein name [GenBank protein]).
Glycoside Hydrolases (GH) in 49 proteins; GlycosylTransferases (GT) in 56 proteins; Carbohydrate-Binding Modules (CBM) in 2 proteins

GH1 (1): KARACHINF001_ LOCUS 6357 [CAG4714002.1]
GH2 (2): KARACHINF001_ LOCUS 7317 [CAG4714962.1]; KARACHINF001_ LOCUS 1258 [CAG4708903.1]
GH5 (1): KARACHINF001_ LOCUS 3059 [CAG4710704.1]
GH13 (3): KARACHINF001_ LOCUS 5157 [CAG4712802.1]; KARACHINF001_ LOCUS 5593 [CAG4713238.1]; KARACHINF001_ LOCUS 12004 (fragment) [CAG4719649.1]
GH14 (1): KARACHINF001_ LOCUS 4648 [CAG4712293.1]
GH15 (1): KARACHINF001_ LOCUS 11170 [CAG4718815.1]
GH19 (2): KARACHINF001_ LOCUS 8510 [CAG4716155.1]; KARACHINF001_ LOCUS 7771 [CAG4715416.1]
GH19+GH19 (1): KARACHINF001_ LOCUS 8822 [CAG4716467.1]
GH20 (3): KARACHINF001_ LOCUS 10209 [CAG4717854.1]; KARACHINF001_ LOCUS 4732 [CAG4712377.1]; KARACHINF001_ LOCUS 5170 [CAG4712815.1]
GH22 (1): KARACHINF001_ LOCUS 10991 [CAG4718636.1]
GH25 (2): KARACHINF001_ LOCUS 10907 [CAG4718552.1]; KARACHINF001_ LOCUS 1139 [CAG4708784.1]
GH30 (2): KARACHINF001_ LOCUS 7798 [CAG4715443.1]; KARACHINF001_ LOCUS 10113 [CAG4717758.1]
GH31 (6): KARACHINF001_ LOCUS 2084 [CAG4709729.1]; KARACHINF001_ LOCUS 5412 [CAG4713057.1]; KARACHINF001_ LOCUS 11881 [CAG4719526.1]; KARACHINF001_ LOCUS 647 [CAG4708292.1]; KARACHINF001_ LOCUS 10770 (fragment) [CAG4718415.1]; KARACHINF001_ LOCUS 7345 [CAG4714990.1]
GH38 (4): KARACHINF001_ LOCUS 6657 [CAG4714302.1]; KARACHINF001_ LOCUS 4182 [CAG4711827.1]; KARACHINF001_ LOCUS 4992 [CAG4712637.1]; KARACHINF001_LOCUS7418 (fragment) [CAG4715063.1]
GH39 (2): KARACHINF001_ LOCUS 7313 (fragment) [CAG4714958.1]; KARACHINF001_ LOCUS 5919 [CAG4713564.1]
GH47 (5): KARACHINF001_ LOCUS 11791 (fragment) [CAG4719436.1]; KARACHINF001_ LOCUS 962 [CAG4708607.1]; KARACHINF001_ LOCUS 1521 (fragment) [CAG4709166.1]; KARACHINF001_ LOCUS 9885 (fragment) [CAG4717530.1]; KARACHINF001_ LOCUS 6571 [CAG4714216.1]
GH63 (2): KARACHINF001_ LOCUS 9735 (fragment) [CAG4717380.1]; KARACHINF001_ LOCUS 9727 [CAG4717372.1]
GH65 (1): KARACHINF001_ LOCUS 1494 [CAG4709139.1]
GH76 (1): KARACHINF001_ LOCUS 6079 [CAG4713724.1]
GH85 (1): KARACHINF001_ LOCUS 10215 [CAG4717860.1]
GH99 (1): KARACHINF001_ LOCUS 11021 [CAG4718666.1]
GH162 (1): KARACHINF001_ LOCUS 1224 [CAG4708869.1]
GH171 (1): KARACHINF001_ LOCUS 7793 [CAG4715438.1]
GH189+GH94 (1): KARACHINF001_ LOCUS 1950 [CAG4709595.1]
GHnc (1): KARACHINF001_ LOCUS 10081 [CAG4717726.1]
GHnc+GHnc+GHnc (1): KARACHINF001_ LOCUS 11646 [CAG4719291.1]
GT1 (8): KARACHINF001_ LOCUS 4631 [CAG4712276.1]; KARACHINF001_ LOCUS 1221 [CAG4708866.1]; KARACHINF001_ LOCUS 2134 [CAG4709779.1]; KARACHINF001_ LOCUS 620 [CAG4708265.1]; KARACHINF001_ LOCUS 9017 [CAG4716662.1]; KARACHINF001_ LOCUS 10939 [CAG4718584.1]; KARACHINF001_ LOCUS 7207 [CAG4714852.1]; KARACHINF001_ LOCUS 11423 (fragment) [CAG4719068.1]
GT2 (3): KARACHINF001_ LOCUS 12078 [CAG4719723.1]; KARACHINF001_ LOCUS 5807 [CAG4713452.1]; KARACHINF001_ LOCUS 10990 [CAG4718635.1]
GT4 (5): KARACHINF001_ LOCUS 11413 [CAG4719058.1]; KARACHINF001_ LOCUS 9031 [CAG4716676.1]; KARACHINF001_ LOCUS 1170 [CAG4708815.1]; KARACHINF001_ LOCUS 9758 [CAG4717403.1]; KARACHINF001_ LOCUS 1218 [CAG4708863.1]
GT8 (4): KARACHINF001_ LOCUS 2649 [CAG4710294.1]; KARACHINF001_ LOCUS 11274 [CAG4718919.1]; KARACHINF001_ LOCUS 8498 [CAG4716143.1]; KARACHINF001_ LOCUS 8113 [CAG4715758.1]
GT10 (1): KARACHINF001_ LOCUS 925 [CAG4708570.1]
GT13 (2): KARACHINF001_ LOCUS 4213 [CAG4711858.1]; KARACHINF001_ LOCUS 10773 (fragment) [CAG4718418.1]
GT15 (1): KARACHINF001_ LOCUS 3592 (fragment) [CAG4711237.1]
GT18 (1): KARACHINF001_ LOCUS 4144 (fragment) [CAG4711789.1]
GT20 (1): KARACHINF001_ LOCUS 2456 [CAG4710101.1]
GT22 (5): KARACHINF001_ LOCUS 5179 [CAG4712824.1]; KARACHINF001_ LOCUS 1609 [CAG4709254.1]; KARACHINF001_ LOCUS 11861 (fragment) [CAG4719506.1]; KARACHINF001_ LOCUS 319 [CAG4707964.1]; KARACHINF001_ LOCUS 11418 (fragment) [CAG4719063.1]
GT24 (1): KARACHINF001_ LOCUS 7820 (fragment) [CAG4715465.1]
GT25 (1): KARACHINF001_ LOCUS 4082 [CAG4711727.1]
GT32 (3): KARACHINF001_ LOCUS 11854 [CAG4719499.1]; KARACHINF001_ LOCUS 4174 [CAG4711819.1]; KARACHINF001_ LOCUS 1707 (fragment) [CAG4709352.1]
GT33 (1): KARACHINF001_ LOCUS 4073 [CAG4711718.1]
GT34 (1): KARACHINF001_ LOCUS 3552 [CAG4711197.1]
GT50 (1): KARACHINF001_ LOCUS 7448 [CAG4715093.1]
GT57 (1): KARACHINF001_ LOCUS 1407 [CAG4709052.1]
GT58 (1): KARACHINF001_ LOCUS 9783 [CAG4717428.1]
GT60 (1): KARACHINF001_ LOCUS 2957 [CAG4710602.1]
GT61 (4): KARACHINF001_ LOCUS 2645 [CAG4710290.1]; KARACHINF001_ LOCUS 614 [CAG4708259.1]; KARACHINF001_ LOCUS 6012 [CAG4713657.1]; KARACHINF001_ LOCUS 8756 [CAG4716401.1]
GT66 (1): KARACHINF001_ LOCUS 7163 [CAG4714808.1]
GT76 (1): KARACHINF001_ LOCUS 10860 (fragment) [CAG4718505.1]
GT84 (2): KARACHINF001_ LOCUS 7001 (fragment) [CAG4714646.1]; KARACHINF001_ LOCUS 8838 (fragment) [CAG4716483.1]
GT109 (1): KARACHINF001_ LOCUS 3270 [CAG4710915.1]
GTnc (5): KARACHINF001_ LOCUS 7776 [CAG4715421.1]; KARACHINF001_ LOCUS 1571 (fragment) [CAG4709216.1]; KARACHINF001_ LOCUS 2695 (fragment) [CAG4710340.1]; KARACHINF001_ LOCUS 5733 (fragment) [CAG4713378.1]; KARACHINF001_ LOCUS 5749 [CAG4713394.1]
CBM48 (1): KARACHINF001_ LOCUS 12082 [CAG4719727.1]
CBM99 (1): KARACHINF001_LOCUS11892 [CAG4719537.1]

The entry described above is Naegleria fowleri.